Organism: Streptomyces finlayi. Proteins placed by automatic annotation (unreviewed entries).

Sub-pathway: FAD from FMN
Step 1 of 1: FAD synthase (EC 2.7.7.2); riboflavin kinase (EC 2.7.1.26). Genes: F0344_08390 (A0A7G7BH11)
  FMN + ATP + H(+) = FAD + diphosphate [RHEA:17237]
  riboflavin + ATP = FMN + ADP + H(+) [RHEA:14357]

Pathway: FAD biosynthesis (cofactor biosynthesis) in Streptomyces finlayi.
